Photobacterium_phosphoreum_S22_bc18_testmultiplegenomes (TheMEMOLab/SalmonMicrobialGenomeAtlas_SMGA): Vitamin B6 metabolism
Organism: Photobacterium phosphoreum
12 reactions and 10 genes.
The model file names no subsystems; reactions are grouped by the subsystem or pathway that their identifiers have in BiGG, VMH, KEGG or MetaCyc, so a group may be only a fragment of its pathway.

reaction | equation | compartment | EC | gene rule | PMID
D erythrose 4 phosphate NAD plus oxidoreductase | H2O + Nicotinamide adenine dinucleotide + D-Erythrose 4-phosphate -> 2 H+ + Nicotinamide adenine dinucleotide - reduced + 4-Phospho-D-erythronate | cytosol | 1.2.1.72 | Photobacterium_phosphoreum_S22_bc18__testmultiplegenomes.RAST.CDS.2141 | -
4 phospho D erythronate NAD plus 2 oxidoreductase | Nicotinamide adenine dinucleotide + 4-Phospho-D-erythronate <-> H+ + Nicotinamide adenine dinucleotide - reduced + 2-Oxo-3-hydroxy-4-phosphobutanoate | cytosol | 1.1.1.290 | Photobacterium_phosphoreum_S22_bc18__testmultiplegenomes.RAST.CDS.1796 | -
O Phospho 4 hydroxy L threonine 2 oxoglutarate aminotransferase | 2-Oxoglutarate + O-Phospho-4-hydroxy-L-threonine <-> L-Glutamate + 2-Oxo-3-hydroxy-4-phosphobutanoate | cytosol | 2.6.1.52 | Photobacterium_phosphoreum_S22_bc18__testmultiplegenomes.RAST.CDS.579 | -
ATP pyridoxine 5 phosphotransferase | ATP + Pyridoxine -> H+ + ADP + Pyridoxine 5'-phosphate | cytosol | 2.7.1.-, 2.7.1.35 | Photobacterium_phosphoreum_S22_bc18__testmultiplegenomes.RAST.CDS.4074 | -
Pyridoxine 5 phosphate oxygen oxidoreductase | O2 + Pyridoxine 5'-phosphate -> Hydrogen peroxide + Pyridoxal 5'-phosphate | cytosol | 1.4.3.5 | Photobacterium_phosphoreum_S22_bc18__testmultiplegenomes.RAST.CDS.4306 | -
pyridoxal 5 phosphate phosphohydrolase | H2O + Pyridoxal 5'-phosphate -> Phosphate + Pyridoxal | cytosol | 3.1.3.74 | Photobacterium_phosphoreum_S22_bc18__testmultiplegenomes.RAST.CDS.2509 | -
ATP pyridoxal 5 phosphotransferase | ATP + Pyridoxal -> H+ + ADP + Pyridoxal 5'-phosphate | cytosol | 2.7.1.35 | Photobacterium_phosphoreum_S22_bc18__testmultiplegenomes.RAST.CDS.4074 | -
ATP pyridoxal 5 phosphotransferase | ATP + Pyridoxamine -> H+ + ADP + Pyridoxamine 5'-phosphate | cytosol | 2.7.1.35 | Photobacterium_phosphoreum_S22_bc18__testmultiplegenomes.RAST.CDS.4074 | -
Pyridoxamine 5 phosphate oxygen oxidoreductase deaminating | H2O + O2 + Pyridoxamine 5'-phosphate -> Ammonium + Hydrogen peroxide + Pyridoxal 5'-phosphate | cytosol | 1.4.3.5 | Photobacterium_phosphoreum_S22_bc18__testmultiplegenomes.RAST.CDS.4306 | -
O Phospho 4 hydroxy L threonine phospho lyase adding water | H2O + O-Phospho-4-hydroxy-L-threonine -> Phosphate + 4-Hydroxy-L-threonine | cytosol | 4.2.3.1 | Photobacterium_phosphoreum_S22_bc18__testmultiplegenomes.RAST.CDS.10 | -
NAD dependent threonine 4 phosphate dehydrogenase | Nicotinamide adenine dinucleotide + O-Phospho-4-hydroxy-L-threonine <-> H+ + Nicotinamide adenine dinucleotide - reduced + amopbut_L | cytosol | 1.1.1.262 | Photobacterium_phosphoreum_S22_bc18__testmultiplegenomes.RAST.CDS.2927 or Photobacterium_phosphoreum_S22_bc18__testmultiplegenomes.RAST.CDS.2926 | -
pyridoxine 5 phosphate synthase | 1-deoxy-D-xylulose 5-phosphate + 3a2opp -> 2 H2O + H+ + Phosphate + Pyridoxine 5'-phosphate | cytosol | 2.6.99.2 | Photobacterium_phosphoreum_S22_bc18__testmultiplegenomes.RAST.CDS.2106 | -